NAD(+) biosynthesis in Asbolus verrucosus

Class: Cofactor biosynthesis. Proteins placed by automatic annotation (unreviewed entries).

Sub-pathway: nicotinate D-ribonucleotide from nicotinate
Step 1 of 1: nicotinate phosphoribosyltransferase (EC 6.3.4.21). Genes: BDFB_008070 (A0A482W9C8), BDFB_009531 (A0A482WDV7)
  5-phospho-alpha-D-ribose 1-diphosphate + nicotinate + ATP + H2O = nicotinate beta-D-ribonucleotide + ADP + phosphate + diphosphate [RHEA:36163]

Sub-pathway: deamido-NAD(+) from nicotinate D-ribonucleotide
Step 1 of 1: nicotinate-nucleotide adenylyltransferase (EC 2.7.7.18); nicotinamide-nucleotide adenylyltransferase (EC 2.7.7.1). Genes: BDFB_000416 (A0A482WD01)
  nicotinate beta-D-ribonucleotide + ATP + H(+) = deamido-NAD(+) + diphosphate [RHEA:22860]
  beta-nicotinamide D-ribonucleotide + ATP + H(+) = diphosphate + NAD(+) [RHEA:21360]

Not placed at a step:
Other members. Genes: BDFB_007094 (A0A482VKF9)
